A KEGG organism pathway
Organism: Zootermopsis nevadensis (dampwood termite) (Eukaryotes > Animals > Insects > other Insecta)
The steps and any description are KEGG's general ones. This genome's genes are matched to them by orthology.

Genes
* OXA1L (110834683): mitochondrial inner membrane protein OXA1L [K03217]
* Srp54k (110832757): signal recognition particle 54 kDa protein [K03106; EC 3.6.5.4]
* Sec61alpha (110836545): protein transport protein Sec61 subunit alpha isoform X1 [K10956]
* Sec61beta (110828172): protein transport protein Sec61 subunit beta [K09481]
* Trp1 (110836266): translocation protein SEC62 [K12275]
* Sec63 (110836747): translocation protein SEC63 homolog [K09540]
* Hsc70-3 (110836546): heat shock 70 kDa protein cognate 3 [K09490; EC 5.6.1.10]
* Srp9 (110836100): signal recognition particle 9 kDa protein [K03109]
* Srp14 (110829141): signal recognition particle 14 kDa protein isoform X1 [K03104]
* Srp72 (110833837): signal recognition particle subunit SRP72 [K03108]
* Srp68 (110827359): signal recognition particle subunit SRP68 [K03107]
* Srp19 (110829708): LOW QUALITY PROTEIN: signal recognition particle 19 kDa protein [K03105]
* SrpRalpha (110839165): signal recognition particle receptor subunit alpha homolog [K13431]
* SrpRbeta (110840087): signal recognition particle receptor subunit beta [K12272]
* 110829069: ATPase ASNA1 homolog [K01551; EC 7.3.2.7, 7.3.-.-]
* 110827297: Golgi to ER traffic protein 4 homolog [K23387]
* 110830659: large proline-rich protein BAG6 [K23390]
* 110838221: tail-anchored protein insertion receptor WRB-like [K22384]
* 110827685: transmembrane protein 208 [K27164]
* Spase12 (110840191): signal peptidase complex subunit 1 isoform X1 [K12946; EC 3.4.-.-]
* Spase25 (110837748): probable signal peptidase complex subunit 2 [K12947; EC 3.4.-.-]
* Spase22-23 (110832088): signal peptidase complex subunit 3 isoform X1 [K12948; EC 3.4.-.-]
* twr (110829557): signal peptidase complex catalytic subunit SEC11A [K13280; EC 3.4.21.89]
* 110835063: mitochondrial inner membrane protease subunit 1 [K09647; EC 3.4.21.-]
* 110835537: mitochondrial inner membrane protease subunit 2 [K09648; EC 3.4.21.-]

This pathway is Protein export - Zootermopsis nevadensis (dampwood termite).
KEGG pathway zne03060
Class: Genetic Information Processing > Folding, sorting and degradation
